Siroheme biosynthesis in Candidatus Nitrospira inopinata

Class: Porphyrin-containing compound metabolism. Proteins placed by automatic annotation (unreviewed entries).

Sub-pathway: sirohydrochlorin from precorrin-2
Step 1 of 1: precorrin-2 dehydrogenase (EC 1.3.1.76). Genes: NITINOP_2887 (A0A0S4KTR8)
  precorrin-2 + NAD(+) = sirohydrochlorin + NADH + 2 H(+) [RHEA:15613]
